Organism: Marchantia polymorpha
Source: MapMan bin assignment (MapMan store resource 538)

Genes assigned to this bin (1):
- mapoly0035s0068

MapMan bin: Protein biosynthesis > ribosome biogenesis > small ribosomal subunit (SSU) > SSU proteome > component eS1
Identifier: 17.1.3.1.1
Parent bin: Protein biosynthesis > ribosome biogenesis > small ribosomal subunit (SSU) > SSU proteome
